DUMP biosynthesis in Paenibacillus dendrobii

Class: Pyrimidine metabolism. Proteins placed by automatic annotation (unreviewed entries).

Sub-pathway: dUMP from dCTP (dUTP route)
Step 2 of 2: dUTP diphosphatase (EC 3.6.1.23). Genes: dut (GRF59_07600, A0A7X3IHC5)
  dUTP + H2O = dUMP + diphosphate + H(+) [RHEA:10248]
